Disease: Leigh Necrotizing Encephalopathy due to Pyruvate Carboxylase Deficiency
Species: Mus musculus
Database: Rat Genome Database disease ontology annotations
Identifier: DOID:9004939
Synonyms: Leigh syndrome due to pyruvate carboxylase deficiency
Parent terms: is a pyruvate carboxylase deficiency disease; is a Leigh disease
Evidence codes: ISO sequence orthology

Genes annotated directly (1):
- Pcx (pyruvate carboxylase): ISO from ClinVar PMID:17576681
